Organism: Irena cyanogastra. Proteins placed by automatic annotation (unreviewed entries).

Other members. Genes: Papss2 (IRECYA_R00966, A0A7K9QDV5), Papss1 (IRECYA_R10214, A0A7K9R922)

Pathway: sulfate assimilation (sulfur metabolism) in Irena cyanogastra.
